RNA processing > organelle machinery > RNA modification > C-to-U RNA editing > PPR-type RNA editing factor activities > RNA editing factor (CLB19)
Populus trichocarpa, MapMan bin assignment (PLAZA 5.0)

Identifier: 16.11.3.3.4.41
Parent bin: RNA processing > organelle machinery > RNA modification > C-to-U RNA editing > PPR-type RNA editing factor activities

Genes assigned to this bin (1):
- LOC7478495 (pentatricopeptide repeat-containing protein At1g05750, chloroplastic)
